Virion - Flavivirus and Alphavirus - Mycteria americana (wood stork)
KEGG pathway mame03264
Organism: Mycteria americana (wood stork) (Eukaryotes > Animals > Birds > other Neoaves)
The steps and any description are KEGG's general ones. This genome's genes are matched to them by orthology.
Only part of this genome's gene assignments is listed here.
Class: Genetic Information Processing > Information processing in viruses

Genes
TYRO3 (142410360): TYRO3 protein tyrosine kinase 3 [K05116; EC 2.7.10.1]
142421349: C-type lectin domain family 4 member L/M [K06563]
